1756987.3 (emmamglass/ProbioticsAndWomensHealth): Terpenoid backbone biosynthesis
Organism: Peptoniphilus vaginalis
11 reactions and 10 genes.
The model file names no subsystems; reactions are grouped by the subsystem or pathway that their identifiers have in BiGG, VMH, KEGG or MetaCyc, so a group may be only a fragment of its pathway.
The model names genes by KEGG entries, such as phar:NCTC13077_00353. These are probably homologs, not this organism's own genes.

reaction | equation | compartment | EC | gene rule | PMID
Cdp-Me Kinase | 4--cytidine5-diphospho-2-C-methyl-D-erythritol + ATP <=> 2-phospho-4--cytidine5-diphospho-2-C-methyl-D-erythritol + ADP + H+ | cytosol | 2.7.1.148 | phar:NCTC13077_00353 | -
(E)-4-hydroxy-3-methylbut-2-en-1-yl-diphosphate:oxidized ferredoxin | 2-C-methyl-D-erythritol2-4-cyclodiphosphate + 2 H+ + 2 Reducedferredoxin <=> H2O + 1-Hydroxy-2-methyl-2-butenyl 4-diphosphate + 2 Oxidizedferredoxin | cytosol | 1.17.7.1 | phar:NCTC13077_00844 | -
(E)-4-hydroxy-3-methylbut-2-en-1-yl diphosphate reductase | 1-Hydroxy-2-methyl-2-butenyl 4-diphosphate + NADH + H+ => DMAPP + H2O + NAD | cytosol | 1.17.1.2 | piv:NCTC13079_00754 | -
Isopentenylpyrophosphate Isomerase | Isopentenyldiphosphate <=> DMAPP | cytosol | 5.3.3.2 | piv:NCTC13079_01562 or phar:NCTC13077_00388 | -
(2E,6E)-farnesyl diphosphate synthetase | Isopentenyldiphosphate + DMAPP => PPi + H+ + Geranyldiphosphate | cytosol | 2.5.1.1 | phar:NCTC13077_00609 | -
(2E,6E)-farnesyl diphosphate synthase | Geranyldiphosphate + Isopentenyldiphosphate => Farnesyldiphosphate + PPi + H+ | cytosol | 2.5.1.10 | phar:NCTC13077_00609 | -
Trans,Trans-Farnesyl-Diphosphate:Isopentenyl-Diphosphate Farnesyltranstransferase | Isopentenyldiphosphate + Farnesyldiphosphate => Geranylgeranyl diphosphate + PPi + H+ | cytosol | 2.5.1.29 | phar:NCTC13077_00609 | -
Heppp Synthase | 4 Isopentenyldiphosphate + Farnesyldiphosphate => all-trans-Heptaprenyl diphosphate + 4 PPi + 4 H+ | cytosol | 2.5.1.30 | sth:STH903 or phar:NCTC13077_00658 | -
(E)-4-hydroxy-3-methylbut-2-en-1-yl diphosphate reductase | NADPH + H+ + 1-Hydroxy-2-methyl-2-butenyl 4-diphosphate => Isopentenyldiphosphate + H2O + NADP | cytosol | 1.17.1.2 | piv:NCTC13079_00754 | -
Di-Trans,Poly-Cis-Decaprenyl-Diphosphate:Isopentenyl-Diphosphate | trans,trans,cis-Geranylgeranyl diphosphate + 7 Isopentenyldiphosphate => 7 PPi + 7 H+ + Bactoprenyl diphosphate | cytosol | 2.5.1.31 | phar:NCTC13077_00841 | -
2-C-methyl-D-erythritol 2,4-cyclodiphosphate synthase | CMP + 2-C-methyl-D-erythritol2-4-cyclodiphosphate => 2-phospho-4--cytidine5-diphospho-2-C-methyl-D-erythritol | cytosol | 4.6.1.12 | phar:NCTC13077_00829 | -